Nicotinate and nicotinamide metabolism - Epinephelus lanceolatus (giant grouper)
KEGG pathway ely00760
Organism: Epinephelus lanceolatus (giant grouper) (Eukaryotes > Animals > Fishes > other Teleostei)
Derived from the reference map by orthology, which does not show that the pathway is active here.
Class: Metabolism > Metabolism of cofactors and vitamins

NAD biosynthesis, aspartate => quinolinate => NAD (module M00115, partly present):
Step 1: L-Aspartate => Iminoaspartate. L-Aspartate + NAD+ <=> Iminoaspartate + NADH + H+ (R07410, EC 1.4.1.21). Catalysed by aspartate dehydrogenase: aspdh (117268780). Alternatively: L-Aspartate + NADP+ <=> Iminoaspartate + NADPH + H+ (R07407, EC 1.4.1.21). Catalysed by aspartate dehydrogenase: aspdh.
Step 2: Iminoaspartate => Quinolinate. Reaction R04292. No gene is listed for this step.
Step 3: Quinolinate => Nicotinate D-ribonucleotide. Nicotinate D-ribonucleotide + Diphosphate + CO2 <=> Quinolinate + 5-Phospho-alpha-D-ribose 1-diphosphate (R03348, EC 2.4.2.19). Catalysed by nicotinate-nucleotide pyrophosphorylase (carboxylating): 117255008.
Step 4: Nicotinate D-ribonucleotide <=> Deamino-NAD+. ATP + Nicotinate D-ribonucleotide <=> Diphosphate + Deamino-NAD+ (R03005, EC 2.7.7.1, 2.7.7.18). Catalysed by nicotinamide mononucleotide adenylyltransferase: nmnat1 (117258687), nmnat2 (117271976), nmnat3 (117272118).
Step 5: Deamino-NAD+ => NAD+. ATP + Deamino-NAD+ + L-Glutamine + H2O <=> AMP + Diphosphate + NAD+ + L-Glutamate (R00257, EC 6.3.5.1). Catalysed by NAD+ synthase (glutamine-hydrolysing): nadsyn1 (117269392).

Further reactions:
* Nicotinate D-ribonucleotide <=> Nicotinate. Nicotinate D-ribonucleotide + Diphosphate + ADP + Orthophosphate <=> Nicotinate + 5-Phospho-alpha-D-ribose 1-diphosphate + ATP + H2O + H+ (R01724, EC 6.3.4.21). Catalysed by nicotinate phosphoribosyltransferase: naprt (117253480).
* Nicotinate D-ribonucleotide => Nicotinate D-ribonucleoside. Nicotinate D-ribonucleotide + H2O <=> Nicotinate D-ribonucleoside + Orthophosphate (R03346, EC 3.1.3.5). Catalysed by 5'-nucleotidase: nt5m (117247659), nt5c2a (117248175), nt5c2b (117255210), 117261987, nt5c1aa (117263096), 117267608, nt5c2l1 (117269979), 117270965; 5'-nucleotidase: 117263040, 117263387, 117263428, 117266812, nt5e (117270406).
* Nicotinate D-ribonucleoside <=> Nicotinate. Nicotinate D-ribonucleoside + Orthophosphate <=> Nicotinate + alpha-D-Ribose 1-phosphate + H+ (R02295, EC 2.4.2.1). Catalysed by purine-nucleoside phosphorylase: pnp5a (117246402), pnp4a (117256622), pnp6 (117262643), pnp4b (117265613), pnp5b (117272531).
* Nicotinate D-ribonucleoside => Nicotinate D-ribonucleotide. Nicotinate D-ribonucleotide + ADP <=> Nicotinate D-ribonucleoside + ATP (R03347, EC 2.7.1.173). Catalysed by nicotinamide/nicotinate riboside kinase: nmrk1 (117252007), mibp (117253308), mibp2 (117255309), 117271609.
* Deamino-NAD+ => Nicotinate D-ribonucleotide. Deamino-NAD+ + H2O <=> AMP + Nicotinate D-ribonucleotide (R03004, EC 3.6.1.22, 3.6.1.9). Catalysed by ectonucleotide pyrophosphatase/phosphodiesterase family member 1/3: 117263020, enpp1 (117271038); NAD+ diphosphatase: nudt13 (117247409), nudt12 (117252813).
* NAD+ => Nicotinamide. NAD+ + H2O <=> Nicotinamide + ADP-ribose (R00102, EC 3.2.2.6). Catalysed by ADP-ribosyl cyclase 1: 117264480, 117264955, 117265032, 117265088; NAD(+) hydrolase SARM1: sarm1 (117259928).
* 1-Methylnicotinamide => N1-Methyl-4-pyridone-5-carboxamide. 1-Methylnicotinamide + Oxygen + H2O <=> N1-Methyl-4-pyridone-5-carboxamide + Hydrogen peroxide + H+ (R04085, EC 1.2.3.1). Catalysed by aldehyde oxidase: aox6 (117249798).
* 1-Methylnicotinamide => N1-Methyl-2-pyridone-5-carboxamide. 1-Methylnicotinamide + Oxygen + H2O <=> N1-Methyl-2-pyridone-5-carboxamide + Hydrogen peroxide + H+ (R08408, EC 1.2.3.1). Catalysed by aldehyde oxidase: aox6.
* NAD+ => Nicotinamide D-ribonucleotide. NAD+ + H2O <=> AMP + Nicotinamide D-ribonucleotide (R00103, EC 3.6.1.22, 3.6.1.9). Catalysed by ectonucleotide pyrophosphatase/phosphodiesterase family member 1/3: 117263020, enpp1; NAD+ diphosphatase: nudt13, nudt12.
* Nicotinamide D-ribonucleotide <=> NAD+. ATP + Nicotinamide D-ribonucleotide <=> Diphosphate + NAD+ (R00137, EC 2.7.7.1, 2.7.7.18). Catalysed by nicotinamide mononucleotide adenylyltransferase: nmnat1, nmnat2, nmnat3.
* NAD+ => NADP+. ATP + NAD+ <=> ADP + NADP+ (R00104, EC 2.7.1.23). Catalysed by NAD+ kinase: nadka (117258462), nadk2 (117269598), nadkb (117272552).
* NADP+ => Nicotinamide. NADP+ + Nicotinate <=> Nicotinamide + Nicotinic acid adenine dinucleotide phosphate (R00119, EC 2.4.99.20). Catalysed by ADP-ribosyl cyclase 1: 117264480, 117264955, 117265032, 117265088.
* NAD+ => Nicotinamide. NAD+ + Histone N6-acetyl-L-lysine + H2O <=> Nicotinamide + Histone-L-lysine + O-Acetyl-ADP-ribose + H+ (R10633, EC 2.3.1.286). Catalysed by NAD-dependent protein deacetylase sirtuin 1: sirt1 (117248701); NAD-dependent protein deacetylase sirtuin 2: sirt2 (117259068); NAD-dependent protein deacetylase sirtuin 3: sirt3 (117259276), 117261914; NAD-dependent protein deacetylase/lipoamidase sirtuin 4: sirt4 (117256788); NAD-dependent protein deacetylase sirtuin 5: sirt5 (117253319), 117272340; NAD-dependent protein deacetylase sirtuin 6: sirt6 (117271407); NAD-dependent protein deacetylase sirtuin 7: sirt7 (117255526).
* NAD+ => Nicotinamide. NAD+ + Protein N6-acetyl-L-lysine + H2O <=> Nicotinamide + Protein lysine + O-Acetyl-ADP-ribose + H+ (R10634, EC 2.3.1.286). Catalysed by NAD-dependent protein deacetylase sirtuin 1: sirt1; NAD-dependent protein deacetylase sirtuin 2: sirt2; NAD-dependent protein deacetylase sirtuin 3: sirt3, 117261914; NAD-dependent protein deacetylase/lipoamidase sirtuin 4: sirt4; NAD-dependent protein deacetylase sirtuin 5: sirt5, 117272340; NAD-dependent protein deacetylase sirtuin 6: sirt6; NAD-dependent protein deacetylase sirtuin 7: sirt7.
* NAD+ <=> NADP+. NADPH + NAD+ + H+ <=> NADP+ + NADH + H+ (R13176, EC 7.1.1.1). Catalysed by proton-translocating NAD(P)+ transhydrogenase: nnt2 (117256639), nnt (117269568).
* Nicotinamide D-ribonucleotide <=> Nicotinamide. Nicotinamide D-ribonucleotide + Diphosphate <=> Nicotinamide + 5-Phospho-alpha-D-ribose 1-diphosphate (R01271, EC 2.4.2.12). Catalysed by nicotinamide phosphoribosyltransferase: nampt1 (117249213), nampt2 (117257049).
* Nicotinamide D-ribonucleotide => Nicotinamide-beta-riboside. Nicotinamide D-ribonucleotide + H2O <=> Nicotinamide-beta-riboside + Orthophosphate (R02323, EC 3.1.3.5). Catalysed by 5'-nucleotidase: nt5m, nt5c2a, nt5c2b, 117261987, nt5c1aa, 117267608, nt5c2l1, 117270965; 5'-nucleotidase: 117263040, 117263387, 117263428, 117266812, nt5e.
* Nicotinamide-beta-riboside <=> Nicotinamide. Nicotinamide-beta-riboside + Orthophosphate <=> Nicotinamide + alpha-D-Ribose 1-phosphate (R02294, EC 2.4.2.1). Catalysed by purine-nucleoside phosphorylase: pnp5a, pnp4a, pnp6, pnp4b, pnp5b.
* Nicotinamide-beta-riboside => Nicotinamide D-ribonucleotide. ATP + Nicotinamide-beta-riboside <=> ADP + Nicotinamide D-ribonucleotide (R02324, EC 2.7.1.22). Catalysed by nicotinamide/nicotinate riboside kinase: nmrk1, mibp, mibp2, 117271609.

Modules complete in this genome:
* NAD biosynthesis, tryptophan => quinolinate => NAD (M00912)
